Organism: Olea europaea var. sylvestris
Source: Oeuropaea_sylvestrisCyc enzyme list, placed on PMN pathways by enzyme name (computationally predicted pathway/genome database)

Reaction steps:
1. 2 superoxide + 2 H+ => hydrogen peroxide + dioxygen (EC 1.15.1.1; location: periplasm (sensu Gram-negative Bacteria), cytosol)
   enzyme: superoxide dismutase, encoded by Oeu003221.2, Oeu023181.1, Oeu064910.1, Oeu044798.1, Oeu034520.2, Oeu036535.1, Oeu020202.1, Oeu044161.2, Oeu001361.1
2. 2 hydrogen peroxide => 2 H2O + dioxygen (EC 1.11.1.6, 1.11.1.21; location: periplasm (sensu Gram-negative Bacteria), cytosol)
   enzyme: catalase, encoded by Oeu029238.1, Oeu022016.1, Oeu042488.1, Oeu056414.1, Oeu033834.2
3. hydrogen peroxide + Fe2+ => hydroxyl radical + OH- + Fe3+ (spontaneous)
   follows step 1
4. 2 glutathione + hydrogen peroxide => glutathione disulfide + 2 H2O (EC 1.11.1.9)
   enzyme: glutathione peroxidase, encoded by Oeu036979.4, Oeu059588.1, Oeu032514.1, Oeu059479.1
   follows step 1

Genes (18): Oeu003221.2, Oeu023181.1, Oeu064910.1, Oeu044798.1, Oeu034520.2, Oeu036535.1, Oeu020202.1, Oeu044161.2, Oeu001361.1, Oeu029238.1, Oeu022016.1, Oeu042488.1, Oeu056414.1, Oeu033834.2, Oeu036979.4, Oeu059588.1, Oeu032514.1, Oeu059479.1

The pathway described above is: reactive oxygen species degradation

Identifier: DETOX1-PWY-1
Synonyms: removal of superoxide radicals
Pathway class: Reactive Oxygen Species Degradation
Sub-pathways: superoxide radicals degradation
Evidence in the reference record: computational
